Photosynthesis > photophosphorylation > photosystem II > photosynthetic acclimation > non-photochemical quenching (NPQ) > qE/qZ-type quenching > xanthophyll cycle > zeaxanthin epoxidase (ZEP)
Spirodela polyrhiza, MapMan bin assignment (PLAZA 5.0)

Identifier: 1.1.1.5.3.1.2.2
Parent bin: Photosynthesis > photophosphorylation > photosystem II > photosynthetic acclimation > non-photochemical quenching (NPQ) > qE/qZ-type quenching > xanthophyll cycle

Genes assigned to this bin (1):
- Spipo4G0008800
